LPS lipid A biosynthesis in Streptomyces violaceoruber

Class: Bacterial outer membrane biogenesis. Proteins placed by automatic annotation (unreviewed entries).

Member: UDP-N-acetylglucosamine diphosphorylase (EC 2.7.7.23); glucosamine-1-phosphate N-acetyltransferase (EC 2.3.1.157). Genes: glmU (B1H20_12925, A0A1V0UAC6)
  N-acetyl-alpha-D-glucosamine 1-phosphate + UTP + H(+) = UDP-N-acetyl-alpha-D-glucosamine + diphosphate [RHEA:13509]
  alpha-D-glucosamine 1-phosphate + acetyl-CoA = N-acetyl-alpha-D-glucosamine 1-phosphate + CoA + H(+) [RHEA:13725]
